# Monobactam biosynthesis - Pedobacter aquae
KEGG pathway pej00261
Organism: Pedobacter aquae (Prokaryotes > Bacteria > Bacteroidota > Pedobacter)
Derived from the reference map by orthology, which does not show that the pathway is active here.
Class: Metabolism > Biosynthesis of other secondary metabolites

Reactions:
* L-Aspartate => 4-Phospho-L-aspartate. ATP + L-Aspartate <=> ADP + 4-Phospho-L-aspartate (R00480, EC 2.7.2.4). Catalysed by aspartate kinase: FYC62_07375, FYC62_05530; bifunctional aspartokinase / homoserine dehydrogenase 1: thrA (FYC62_15120).
* Sulfate => Adenylyl sulfate. ATP + Sulfate <=> Diphosphate + Adenylyl sulfate (R00529, EC 2.7.7.4). Catalysed by sulfate adenylyltransferase subunit 1: cysN (FYC62_08935); sulfate adenylyltransferase subunit 2: cysD (FYC62_08940).
* Pyruvate + L-Aspartate 4-semialdehyde => (2S,4S)-4-Hydroxy-2,3,4,5-tetrahydrodipicolinate. L-Aspartate 4-semialdehyde + Pyruvate <=> (2S,4S)-4-Hydroxy-2,3,4,5-tetrahydrodipicolinate + H2O (R10147, EC 4.3.3.7). Catalysed by 4-hydroxy-tetrahydrodipicolinate synthase: FYC62_06515, FYC62_00165.
* (2S,4S)-4-Hydroxy-2,3,4,5-tetrahydrodipicolinate => 2,3,4,5-Tetrahydrodipicolinate. 2,3,4,5-Tetrahydrodipicolinate + NAD+ + H2O <=> (2S,4S)-4-Hydroxy-2,3,4,5-tetrahydrodipicolinate + NADH + H+ (R04198, EC 1.17.1.8). Catalysed by 4-hydroxy-tetrahydrodipicolinate reductase: dapB (FYC62_08850).
* (2S,4S)-4-Hydroxy-2,3,4,5-tetrahydrodipicolinate => 2,3,4,5-Tetrahydrodipicolinate. 2,3,4,5-Tetrahydrodipicolinate + NADP+ + H2O <=> (2S,4S)-4-Hydroxy-2,3,4,5-tetrahydrodipicolinate + NADPH + H+ (R04199, EC 1.17.1.8). Catalysed by 4-hydroxy-tetrahydrodipicolinate reductase: dapB.

Other genes on the map:
* FYC62_10500: aspartate-semialdehyde dehydrogenase [K00133; EC 1.2.1.11]
